A KEGG organism pathway
Organism: Agrobacterium cucumeris (Prokaryotes > Bacteria > Alphaproteobacteria > Agrobacterium)
Projected from a reference pathway through KEGG orthologs, so not all of it need apply to this organism.

[Reaction sequence 1 (genes listed for only part of it)]
1) Palmitoyl-CoA => trans-Hexadec-2-enoyl-CoA. Palmitoyl-CoA + FAD <=> trans-Hexadec-2-enoyl-CoA + FADH2 (R01279, EC 1.3.8.7). Catalysed by acyl-CoA dehydrogenase: KZ699_11475.
2) trans-Hexadec-2-enoyl-CoA <=> (S)-3-Hydroxyhexadecanoyl-CoA. (S)-3-Hydroxyhexadecanoyl-CoA <=> trans-Hexadec-2-enoyl-CoA + H2O (R04738, EC 4.2.1.17). Catalysed by enoyl-CoA hydratase: KZ699_14330; 3-hydroxyacyl-CoA dehydrogenase / enoyl-CoA hydratase / 3-hydroxybutyryl-CoA epimerase: KZ699_01025.
3) (S)-3-Hydroxyhexadecanoyl-CoA <=> 3-Oxopalmitoyl-CoA. (S)-3-Hydroxyhexadecanoyl-CoA + NAD+ <=> 3-Oxopalmitoyl-CoA + NADH + H+ (R04737, EC 1.1.1.35). Catalysed by 3-hydroxyacyl-CoA dehydrogenase / enoyl-CoA hydratase / 3-hydroxybutyryl-CoA epimerase: KZ699_01025.
4) 3-Oxopalmitoyl-CoA <=> Tetradecanoyl-CoA + Acetyl-CoA. Reaction R03991. No gene is listed for this step.
5) Tetradecanoyl-CoA => trans-Tetradec-2-enoyl-CoA. Tetradecanoyl-CoA + FAD <=> trans-Tetradec-2-enoyl-CoA + FADH2 (R03990, EC 1.3.8.7). Catalysed by acyl-CoA dehydrogenase: KZ699_11475.
6) trans-Tetradec-2-enoyl-CoA <=> (S)-3-Hydroxytetradecanoyl-CoA. (S)-3-Hydroxytetradecanoyl-CoA <=> trans-Tetradec-2-enoyl-CoA + H2O (R04740, EC 4.2.1.17). Catalysed by enoyl-CoA hydratase: KZ699_14330; 3-hydroxyacyl-CoA dehydrogenase / enoyl-CoA hydratase / 3-hydroxybutyryl-CoA epimerase: KZ699_01025.
7) (S)-3-Hydroxytetradecanoyl-CoA <=> 3-Oxotetradecanoyl-CoA. (S)-3-Hydroxytetradecanoyl-CoA + NAD+ <=> 3-Oxotetradecanoyl-CoA + NADH (R04739, EC 1.1.1.35). Catalysed by 3-hydroxyacyl-CoA dehydrogenase / enoyl-CoA hydratase / 3-hydroxybutyryl-CoA epimerase: KZ699_01025.
8) 3-Oxotetradecanoyl-CoA <=> Lauroyl-CoA + Acetyl-CoA. Reaction R03858. No gene is listed for this step.
9) Lauroyl-CoA => 2-trans-Dodecenoyl-CoA. Lauroyl-CoA + FAD <=> 2-trans-Dodecenoyl-CoA + FADH2 (R03857, EC 1.3.8.7). Catalysed by acyl-CoA dehydrogenase: KZ699_11475.
10) 2-trans-Dodecenoyl-CoA <=> (S)-3-Hydroxydodecanoyl-CoA. (S)-3-Hydroxydodecanoyl-CoA <=> 2-trans-Dodecenoyl-CoA + H2O (R04170, EC 4.2.1.17). Catalysed by enoyl-CoA hydratase: KZ699_14330; 3-hydroxyacyl-CoA dehydrogenase / enoyl-CoA hydratase / 3-hydroxybutyryl-CoA epimerase: KZ699_01025.
11) (S)-3-Hydroxydodecanoyl-CoA <=> 3-Oxododecanoyl-CoA. (S)-3-Hydroxydodecanoyl-CoA + NAD+ <=> 3-Oxododecanoyl-CoA + NADH + H+ (R04741, EC 1.1.1.35). Catalysed by 3-hydroxyacyl-CoA dehydrogenase / enoyl-CoA hydratase / 3-hydroxybutyryl-CoA epimerase: KZ699_01025.
12) 3-Oxododecanoyl-CoA <=> Decanoyl-CoA + Acetyl-CoA. Reaction R04742. No gene is listed for this step.
13) Decanoyl-CoA => trans-Dec-2-enoyl-CoA. Decanoyl-CoA + FAD <=> trans-Dec-2-enoyl-CoA + FADH2 (R04754, EC 1.3.8.7). Catalysed by acyl-CoA dehydrogenase: KZ699_11475.
14) trans-Dec-2-enoyl-CoA <=> (S)-Hydroxydecanoyl-CoA. (S)-Hydroxydecanoyl-CoA <=> trans-Dec-2-enoyl-CoA + H2O (R04744, EC 4.2.1.17). Catalysed by enoyl-CoA hydratase: KZ699_14330; 3-hydroxyacyl-CoA dehydrogenase / enoyl-CoA hydratase / 3-hydroxybutyryl-CoA epimerase: KZ699_01025.
15) (S)-Hydroxydecanoyl-CoA <=> 3-Oxodecanoyl-CoA. Reaction R04743. No gene is listed for this step.
16) 3-Oxodecanoyl-CoA <=> Octanoyl-CoA + Acetyl-CoA. Reaction R03778. No gene is listed for this step.
17) Octanoyl-CoA => trans-Oct-2-enoyl-CoA. Octanoyl-CoA + FAD <=> trans-Oct-2-enoyl-CoA + FADH2 (R03777, EC 1.3.8.7). Catalysed by acyl-CoA dehydrogenase: KZ699_11475.
18) trans-Oct-2-enoyl-CoA <=> (S)-3-Hydroxyoctanoyl-CoA. (S)-3-Hydroxyoctanoyl-CoA <=> trans-Oct-2-enoyl-CoA + H2O (R04746, EC 4.2.1.17). Catalysed by enoyl-CoA hydratase: KZ699_14330; 3-hydroxyacyl-CoA dehydrogenase / enoyl-CoA hydratase / 3-hydroxybutyryl-CoA epimerase: KZ699_01025.
19) (S)-3-Hydroxyoctanoyl-CoA <=> 3-Oxooctanoyl-CoA. (S)-3-Hydroxyoctanoyl-CoA + NAD+ <=> 3-Oxooctanoyl-CoA + NADH + H+ (R04745, EC 1.1.1.35). Catalysed by 3-hydroxyacyl-CoA dehydrogenase / enoyl-CoA hydratase / 3-hydroxybutyryl-CoA epimerase: KZ699_01025.
20) 3-Oxooctanoyl-CoA <=> Hexanoyl-CoA + Acetyl-CoA. Reaction R04747. No gene is listed for this step.
21) Hexanoyl-CoA => trans-Hex-2-enoyl-CoA. Hexanoyl-CoA + FAD <=> trans-Hex-2-enoyl-CoA + FADH2 (R04751, EC 1.3.8.1, 1.3.8.7). Catalysed by butyryl-CoA dehydrogenase: KZ699_17500; acyl-CoA dehydrogenase: KZ699_11475.
22) trans-Hex-2-enoyl-CoA <=> (S)-Hydroxyhexanoyl-CoA. (S)-Hydroxyhexanoyl-CoA <=> trans-Hex-2-enoyl-CoA + H2O (R04749, EC 4.2.1.17). Catalysed by enoyl-CoA hydratase: KZ699_14330; 3-hydroxyacyl-CoA dehydrogenase / enoyl-CoA hydratase / 3-hydroxybutyryl-CoA epimerase: KZ699_01025.
23) (S)-Hydroxyhexanoyl-CoA <=> 3-Oxohexanoyl-CoA. (S)-Hydroxyhexanoyl-CoA + NAD+ <=> 3-Oxohexanoyl-CoA + NADH + H+ (R04748, EC 1.1.1.35). Catalysed by 3-hydroxyacyl-CoA dehydrogenase / enoyl-CoA hydratase / 3-hydroxybutyryl-CoA epimerase: KZ699_01025.
24) 3-Oxohexanoyl-CoA <=> Butanoyl-CoA + Acetyl-CoA. Acetyl-CoA + Butanoyl-CoA <=> CoA + 3-Oxohexanoyl-CoA (R01177, EC 2.3.1.9). Catalysed by acetyl-CoA C-acetyltransferase: KZ699_01015, KZ699_12440, KZ699_17505.
25) Butanoyl-CoA => Crotonoyl-CoA. Butanoyl-CoA + FAD <=> FADH2 + Crotonoyl-CoA (R01175, EC 1.3.8.1, 1.3.8.7). Catalysed by butyryl-CoA dehydrogenase: KZ699_17500; acyl-CoA dehydrogenase: KZ699_11475.
26) Crotonoyl-CoA <=> (S)-3-Hydroxybutanoyl-CoA. (S)-3-Hydroxybutanoyl-CoA <=> Crotonoyl-CoA + H2O (R03026, EC 4.2.1.17). Catalysed by enoyl-CoA hydratase: KZ699_14330; 3-hydroxyacyl-CoA dehydrogenase / enoyl-CoA hydratase / 3-hydroxybutyryl-CoA epimerase: KZ699_01025.
27) (S)-3-Hydroxybutanoyl-CoA <=> Acetoacetyl-CoA. (S)-3-Hydroxybutanoyl-CoA + NAD+ <=> Acetoacetyl-CoA + NADH + H+ (R01975, EC 1.1.1.35). Catalysed by 3-hydroxyacyl-CoA dehydrogenase / enoyl-CoA hydratase / 3-hydroxybutyryl-CoA epimerase: KZ699_01025.
28) Acetoacetyl-CoA <=> Acetyl-CoA. 2 Acetyl-CoA <=> CoA + Acetoacetyl-CoA (R00238, EC 2.3.1.9). Catalysed by acetyl-CoA C-acetyltransferase: KZ699_01015, KZ699_12440, KZ699_17505.

[Further reactions]
  Hexadecanoic acid <=> Palmitoyl-CoA. ATP + Hexadecanoic acid + CoA <=> AMP + Palmitoyl-CoA + Diphosphate (R01280, EC 6.2.1.3). Catalysed by long-chain-fatty-acid---CoA ligase: KZ699_00395.
  (S)-3-Hydroxybutanoyl-CoA <=> (R)-3-Hydroxybutanoyl-CoA (R03276, EC 5.1.2.3). Catalysed by 3-hydroxyacyl-CoA dehydrogenase / enoyl-CoA hydratase / 3-hydroxybutyryl-CoA epimerase: KZ699_01025.
  Glutaryl-CoA => Crotonoyl-CoA. Glutaryl-CoA + FAD <=> FADH2 + Crotonoyl-CoA + CO2 (R02487, EC 1.3.8.6). Catalysed by glutaryl-CoA dehydrogenase: KZ699_22155.
  Primary alcohol <=> Aldehyde. Primary alcohol + NAD+ <=> Aldehyde + NADH + H+ (R00623, EC 1.1.1.1). Catalysed by S-(hydroxymethyl)glutathione dehydrogenase / alcohol dehydrogenase: KZ699_06790, KZ699_16495; alcohol dehydrogenase, propanol-preferring: adhP (KZ699_01635), KZ699_09210.
  Aldehyde <=> Fatty acid. Aldehyde + NAD+ + H2O <=> Fatty acid + NADH + H+ (R00631, EC 1.2.1.3). Catalysed by aldehyde dehydrogenase (NAD+): KZ699_16885.
  Oxidized rubredoxin => Reduced rubredoxin. 2 Reduced rubredoxin + NAD+ + H+ <=> 2 Oxidized rubredoxin + NADH (R02000, EC 1.18.1.3). Catalysed by 3-phenylpropionate/trans-cinnamate dioxygenase ferredoxin reductase component: KZ699_03715, KZ699_23105.

The pathway described above: Fatty acid degradation - Agrobacterium cucumeris
KEGG pathway acuc00071
Class: Metabolism > Lipid metabolism

[Modules complete in this genome]
  beta-Oxidation, acyl-CoA synthesis (M00086)
